A KEGG organism pathway
Organism: Drosophila persimilis (Eukaryotes > Animals > Insects > Diptera)
Derived from the reference map by orthology, which does not show that the pathway is active here.

Interactions and regulation (reference wiring, genes placed by orthology)
* Syb/6600637 [VAMP2] activates Syx1A.
* Ykt6 activates the complex of Vti1b/Vti1a + 6599762 [STX8] + Syx7.
* Bet1 activates the complex of Sec22 + Membrin + Syx5.
* Sec22 activates the complex of Sec20 + Use1 + Syx18.

Genes
* Syx1A (6588508): syntaxin-1A [K04560]
* Syx7 (6602986): syntaxin-7 [K08488]
* Syx16 (6599916): syntaxin-16 [K08489]
* Syx5 (6595562): syntaxin-5 [K08490]
* Syx17 (6599726): syntaxin-17 [K08491]
* Syx18 (6592104): syntaxin-18 [K08492]
* Vti1b (6588462): vesicle transport through interaction with t-SNAREs homolog 1B [K08493]
* Vti1a (6600566): vesicle transport through interaction with t-SNAREs homolog 1A [K08493]
* Gos28 (6587215): Golgi SNAP receptor complex member 1 [K08495]
* Membrin (6600293): probable Golgi SNAP receptor complex member 2 [K08496]
* Sec20 (6588303): vesicle transport protein SEC20 [K08497]
* 6601266: syntaxin-6 [K08498]
* 6599762: syntaxin-8 [K08501]
* Bet1 (6602380): BET1 homolog [K08504]
* Use1 (6603002): vesicle transport protein USE1 isoform X2 [K08507]
* Snap29 (6590917): synaptosomal-associated protein 29 [K08509]
* 6600637: vesicle-associated membrane protein 2 isoform X1 [K13504]
* Syb (6590524): synaptobrevin isoform X1 [K13504]
* Vamp7 (6602077): vesicle-associated membrane protein 7 [K08515]
* Ykt6 (6600687): synaptobrevin homolog YKT6 [K08516]
* Sec22 (6596714): vesicle-trafficking protein SEC22b-B [K08517]

The pathway described above: SNARE interactions in vesicular transport - Drosophila persimilis
KEGG pathway dpe04130
Class: Genetic Information Processing > Folding, sorting and degradation
